Organism: Malus domestica
Source: MapMan bin assignment (PLAZA 5.0)

Genes assigned to this bin (4):
MD03G1115300 MD07G1113000 MD05G1276800 MD11G1132800

MapMan bin: Protein translocation > endoplasmic reticulum > co-translational insertion system > Sec61 subcomplex > subunit beta
Identifier: 23.3.1.3.2
Parent bin: Protein translocation > endoplasmic reticulum > co-translational insertion system > Sec61 subcomplex
